Fatty acid biosynthesis in Candidatus Cytomitobacter indipagum

Class: Lipid metabolism. Proteins placed by automatic annotation (unreviewed entries).

Member: enoyl-[acyl-carrier-protein] reductase (NADH) (EC 1.3.1.9). Genes: FZC35_02035 (A0A5C0UGI6)
  a 2,3-saturated acyl-[ACP] + NAD(+) = a (2E)-enoyl-[ACP] + NADH + H(+) [RHEA:10240]
Member: beta-ketoacyl-[acyl-carrier-protein] synthase I (EC 2.3.1.41); beta-ketoacyl-[acyl-carrier-protein] synthase II (EC 2.3.1.179). Genes: fabF (FZC35_02260, A0A5C0UEW5)
  a fatty acyl-[ACP] + malonyl-[ACP] + H(+) = a 3-oxoacyl-[ACP] + holo-[ACP] + CO2 [RHEA:22836]
  (9Z)-hexadecenoyl-[ACP] + malonyl-[ACP] + H(+) = 3-oxo-(11Z)-octadecenoyl-[ACP] + holo-[ACP] + CO2 [RHEA:55040]
Other members. Genes: acpP (FZC35_02265, A0A5C0UE02), accB (FZC35_01585, A0A5C0UEI7)
